Organism: Limosa lapponica baueri. Proteins placed by automatic annotation (unreviewed entries).

Member: L-serine-phosphatidylethanolamine phosphatidyltransferase (EC 2.7.8.29). Genes: llap_17325 (A0A2I0TEX5)
  a 1,2-diacyl-sn-glycero-3-phosphoethanolamine + L-serine = a 1,2-diacyl-sn-glycero-3-phospho-L-serine + ethanolamine [RHEA:27606]
  1-octadecanoyl-2-(4Z,7Z,10Z,13Z,16Z,19Z-docosahexaenoyl)-sn-glycero-3-phosphoethanolamine + L-serine = 1-octadecanoyl-2-(4Z,7Z,10Z,13Z,16Z,19Z-docosahexaenoyl)-sn-glycero-3-phosphoserine + ethanolamine [RHEA:41492]
  1-(1Z-octadecenyl)-2-(5Z,8Z,11Z,14Z- eicosatetraenoyl)-sn-glycero-3-phosphoethanolamine + L-serine = 1-(1Z-octadecenyl)-2-(5Z,8Z,11Z,14Z-eicosatetraenoyl)-sn-glycero-3-phospho-L-serine + ethanolamine [RHEA:41604]
  1-octadecanoyl-2-(5Z,8Z,11Z,14Z)-eicosatetraenoyl-sn-glycero-3-phosphoethanolamine + L-serine = 1-octadecanoyl-2-(5Z,8Z,11Z,14Z)-eicosatetraenoyl-sn-glycero-3-phosphoserine + ethanolamine [RHEA:41500]
  1-hexadecanoyl-2-(4Z,7Z,10Z,13Z,16Z,19Z-docosahexaenoyl)-sn-glycero-3-phosphoethanolamine + L-serine = 1-hexadecanoyl-2-(4Z,7Z,10Z,13Z,16Z,19Z-docosahexaenoyl)-sn-glycero-3-phosphoserine + ethanolamine [RHEA:41488]
  1-(1Z-octadecenyl)-2-(9Z-octadecenoyl)-sn-glycero-3-phosphoethanolamine + L-serine = 1-(1Z-octadecenyl)-2-(9Z-octadecenoyl)-sn-glycero-3-phospho-L-serine + ethanolamine [RHEA:41600]
  1-octadecanoyl-2-(9Z-octadecenoyl)-sn-glycero-3-phosphoethanolamine + L-serine = 1-octadecanoyl-2-(9Z-octadecenoyl)-sn-glycero-3-phospho-L-serine + ethanolamine [RHEA:40795]
  1-(1Z-octadecenyl)-2-(4Z,7Z,10Z,13Z,16Z,19Z-docosahexaenoyl)-sn-glycero-3-phosphoethanolamine + L-serine = 1-(1Z-octadecenyl)-2-(4Z,7Z,10Z,13Z,16Z,19Z-docosahexaenoyl)-sn-glycero-3-phospho-L-serine + ethanolamine [RHEA:41496]
  1-hexadecanoyl-2-(9Z-octadecenoyl)-sn-glycero-3-phosphoethanolamine + L-serine = 1-hexadecanoyl-2-(9Z-octadecenoyl)-sn-glycero-3-phospho-L-serine + ethanolamine [RHEA:41484]
Member: L-serine-phosphatidylethanolamine phosphatidyltransferase (EC 2.7.8.29). Genes: llap_18634 (A0A2I0TBD0)
  a 1,2-diacyl-sn-glycero-3-phosphoethanolamine + L-serine = a 1,2-diacyl-sn-glycero-3-phospho-L-serine + ethanolamine [RHEA:27606]
  a 1,2-diacyl-sn-glycero-3-phosphocholine + L-serine = a 1,2-diacyl-sn-glycero-3-phospho-L-serine + choline [RHEA:45088]

Pathway: phosphatidylserine biosynthesis (phospholipid metabolism) in Limosa lapponica baueri.
